# Circadian rhythm - fly - Polistes canadensis
KEGG pathway pcf04711
Organism: Polistes canadensis (Eukaryotes > Animals > Insects > Hymenoptera)
Projected from a reference pathway through KEGG orthologs, so not all of it need apply to this organism.
Class: Organismal Systems > Environmental adaptation

Circadian rhythm is an internal biological clock, which enables to sustain an approximately 24-hour rhythm in the absence of environmental cues. In the fruit fly Drosophila melanogaster, seven genes that contribute to the central clock function are known: period (per), timeless (tim), Clock (Clk), cycle (cyc), vrille (vri), double-time (dbt), and shaggy (sgg). The core of the circadian clock consists of molecular feedback loops where per and tim gene products (PER and TIM proteins) eventually turn off their own transcription. The CLK/CYC heterodimer activates transcription of per and tim genes, while the PER and TIM repressor proteins accumulate in the cytoplasm. After nuclear entry of PER and TIM, transcription is inhibited by direct binding of the PER/TIM heterodimer to the CLK/CYC heterodimer. This shutoff lasts until the PER and TIM proteins are degraded allowing a new round of transcription to occur.

[Interactions and regulation (reference wiring, genes placed by orthology)]
- 106787755 [CSNK1E] phosphorylates per.
- per activates the complex of 106787755 [CSNK1E] + per.
- The complex of 106787755 [CSNK1E] + per changes state to the complex of 106787755 [CSNK1E] + per.
- The complex of 106787755 [CSNK1E] + per changes state to the complex of 106787755 [CSNK1E] + per.
- The complex of 106787755 [CSNK1E] + per inhibits the complex of 106790115 [ARNTL] + Clk.
- The complex of 106790115 [ARNTL] + Clk induces expression of per, cwo, 106789284 [VRI] and Pdp1.
- Pdp1 induces expression of Clk and 106790115 [ARNTL].
- 106789284 [VRI] represses expression of Clk and 106790115 [ARNTL].
- The complex of 106791378 [LSM12] + 106793012 [ATXN2] + tyf indirectly activates per.

[Genes]
- Clk (106793908): circadian locomoter output cycles protein kaput [K02223; EC 2.3.1.48]
- 106790115: aryl hydrocarbon receptor nuclear translocator-like protein 1 [K02296]
- per (106791824): period circadian protein isoform X1 [K02633]
- 106787307: glycogen synthase kinase-3 beta-like isoform X1 [K03083; EC 2.7.11.26]
- 106787755: casein kinase I isoform delta-A-like isoform X1 [K08960; EC 2.7.11.1]
- Pdp1 (106792348): thyrotroph embryonic factor isoform X1 [K09057]
- 106789284: histone-lysine N-methyltransferase 2D-like isoform X1 [K12114]
- 106793012: ataxin-2 homolog [K23625]
- 106791378: protein LSM12 [K23643]
- tyf (106791001): twenty-four [K23644]
- cwo (106793210): hairy/enhancer-of-split related with YRPW motif protein 2-like isoform X1 [K27237]
